MapMan bin: Vesicle trafficking > post-Golgi trafficking > vesicle tethering > Golgin-mediated tethering > golgin (GC1)
Species: Aegilops tauschii
Database: MapMan bin assignment (PLAZA 5.0)
Identifier: 22.3.4.10.3
Parent bin: Vesicle trafficking > post-Golgi trafficking > vesicle tethering > Golgin-mediated tethering

Genes assigned to this bin (1):
- AET3Gv20659000
